4 hydroxyphenylacetate catabolism in Stackebrandtia nassauensis DSM 44728
Subsystem of EMBL GEMs Stackebrandtia nassauensis DSM 44728, a genome-scale metabolic model of Stackebrandtia nassauensis DSM 44728. It holds 5 reactions and 3 genes.
The model file names no subsystems; reactions are grouped by the subsystem or pathway that their identifiers have in BiGG, VMH, KEGG or MetaCyc, so a group may be only a fragment of its pathway.

reaction | equation | compartment | EC | gene rule | PMID
4 hydroxyphenylacetate 3 monooxygenase FADH2 | FADH2 + O2 + 4-Hydroxyphenylacetate -> FAD + H2O + 3-4-Dihydroxyphenylacetate | cytosol | 1.14.14.9 | WP_013016197.1 | -
3 4 dihydroxyphenylacetate 2 3 dioxygenase | O2 + 3-4-Dihydroxyphenylacetate -> H+ + 2-Hydroxy-5-carboxymethylmuconate-Semialdehyde | cytosol | 1.13.11.15 | - | -
4 carboxy 2 hydroxymuconate 6 semialdehyde dehydrogenase | H2O + NAD+ + 2-Hydroxy-5-carboxymethylmuconate-Semialdehyde -> 2 H+ + NADH + 5-Carboxymethyl-2-hydroxymuconate | cytosol | 1.2.1.60 | WP_013021400.1 | -
4 hydroxyphenylacetate 3 monooxygenase nadh | H+ + NADH + O2 + 4-Hydroxyphenylacetate -> H2O + NAD+ + 3-4-Dihydroxyphenylacetate | cytosol | 1.14.14.9 | WP_013016197.1 | -
5 carboxy 2 oxohept 3 enedioate decarboxylation | H+ + 5-Carboxy-2-oxohept-3-enedioate -> CO2 + 2-Hydroxyhepta-2-4-dienedioate | cytosol | - | WP_013020262.1 | -

Genes: WP_013016197.1, WP_013021400.1, WP_013020262.1